MapMan bin: RNA processing > messenger ribonucleoparticle (mRNP) export > TREX/THO mRNP trafficking complex > regulatory mRNA export factor (SDE5)
Species: Phyllostachys edulis
Database: MapMan bin assignment (PLAZA 5.0)
Identifier: 16.10.1.5
Parent bin: RNA processing > messenger ribonucleoparticle (mRNP) export > TREX/THO mRNP trafficking complex

Genes assigned to this bin (2):
- PH02Gene10879
- PH02Gene16912
